MapMan bin: Protein biosynthesis > ribosome biogenesis > small ribosomal subunit (SSU) > SSU processome > pre-40S ribosomal subunit nuclear assembly > UtpB module
Species: Triticum turgidum
Database: MapMan bin assignment (PLAZA 5.0)
Identifier: 17.1.3.2.1.3
Parent bin: Protein biosynthesis > ribosome biogenesis > small ribosomal subunit (SSU) > SSU processome > pre-40S ribosomal subunit nuclear assembly
Child terms with annotated genes: Protein biosynthesis > ribosome biogenesis > small ribosomal subunit (SSU) > SSU processome > pre-40S ribosomal subunit nuclear assembly > UtpB module > assembly factor (UTP18) (2); Protein biosynthesis > ribosome biogenesis > small ribosomal subunit (SSU) > SSU processome > pre-40S ribosomal subunit nuclear assembly > UtpB module > assembly factor (UTP21) (2); Protein biosynthesis > ribosome biogenesis > small ribosomal subunit (SSU) > SSU processome > pre-40S ribosomal subunit nuclear assembly > UtpB module > assembly factor (UTP12) (2); Protein biosynthesis > ribosome biogenesis > small ribosomal subunit (SSU) > SSU processome > pre-40S ribosomal subunit nuclear assembly > UtpB module > assembly factor (TOZ) (3); Protein biosynthesis > ribosome biogenesis > small ribosomal subunit (SSU) > SSU processome > pre-40S ribosomal subunit nuclear assembly > UtpB module > assembly factor (PWP2/UTP1) (2); Protein biosynthesis > ribosome biogenesis > small ribosomal subunit (SSU) > SSU processome > pre-40S ribosomal subunit nuclear assembly > UtpB module > assembly factor (UTP6) (2)

Protein biosynthesis > ribosome biogenesis > small ribosomal subunit (SSU) > SSU processome > pre-40S ribosomal subunit nuclear assembly > UtpB module > assembly factor (UTP18) (2):
TRITD5Av1G219260, TRITD5Bv1G216840

Protein biosynthesis > ribosome biogenesis > small ribosomal subunit (SSU) > SSU processome > pre-40S ribosomal subunit nuclear assembly > UtpB module > assembly factor (UTP21) (2):
TRITD7Bv1G218980, TRITD7Av1G266600

Protein biosynthesis > ribosome biogenesis > small ribosomal subunit (SSU) > SSU processome > pre-40S ribosomal subunit nuclear assembly > UtpB module > assembly factor (UTP12) (2):
TRITD4Av1G226030, TRITD4Bv1G181480

Protein biosynthesis > ribosome biogenesis > small ribosomal subunit (SSU) > SSU processome > pre-40S ribosomal subunit nuclear assembly > UtpB module > assembly factor (TOZ) (3):
TRITD2Av1G255370, TRITD2Bv1G217790, TRITD7Bv1G216990

Protein biosynthesis > ribosome biogenesis > small ribosomal subunit (SSU) > SSU processome > pre-40S ribosomal subunit nuclear assembly > UtpB module > assembly factor (PWP2/UTP1) (2):
TRITD1Bv1G187500, TRITD1Av1G198040

Protein biosynthesis > ribosome biogenesis > small ribosomal subunit (SSU) > SSU processome > pre-40S ribosomal subunit nuclear assembly > UtpB module > assembly factor (UTP6) (2):
TRITD2Bv1G129730, TRITD2Av1G146060
